GDP-alpha-D-mannose biosynthesis in Chaetops frenatus

Class: Nucleotide-sugar biosynthesis. Proteins placed by automatic annotation (unreviewed entries).

Sub-pathway: alpha-D-mannose 1-phosphate from D-fructose 6-phosphate
Step 1 of 2: mannose-6-phosphate isomerase (EC 5.3.1.8). Genes: Mpi (CHAFRE_R06935, A0A7L3EP51)
  D-mannose 6-phosphate = D-fructose 6-phosphate [RHEA:12356]
Step 2 of 2: phosphomannomutase (EC 5.4.2.8). Genes: Pmm2 (CHAFRE_R01686, A0A7L3ETX3)
  alpha-D-mannose 1-phosphate = D-mannose 6-phosphate [RHEA:11140]

Not placed at a step:
Other members. Genes: Gmppba (CHAFRE_R00446, A0A7L3EIM1)
